# Atp5mg
Organism: Rattus norvegicus (translated from human by orthology)
Identifier: Q6PDU7
Protein name: ATP synthase F(0) complex subunit g, mitochondrial

Regulation collected from pathway and interaction resources:
A0A0G2JSI8 regulates transcription of Atp5mg [HTRIdb; PMID 20610535]